# Propanoate metabolism - Candidatus Sulfidibacterium hydrothermale
KEGG pathway shyr00640
Organism: Candidatus Sulfidibacterium hydrothermale (Prokaryotes > Bacteria > Bacteroidota > Sulfidibacterium)
Projected from a reference pathway through KEGG orthologs, so not all of it need apply to this organism.
Class: Metabolism > Carbohydrate metabolism

Propanoyl-CoA metabolism, propanoyl-CoA => succinyl-CoA (module M00741, partly present)
1. Propanoyl-CoA => (S)-Methylmalonyl-CoA. ATP + Propanoyl-CoA + HCO3- <=> ADP + Orthophosphate + (S)-Methylmalonyl-CoA (R01859, EC 6.4.1.3). Catalysed by propionyl-CoA carboxylase beta subunit: LA303_05475.
2. (S)-Methylmalonyl-CoA <=> (R)-Methylmalonyl-CoA. (R)-Methylmalonyl-CoA <=> (S)-Methylmalonyl-CoA (R02765, EC 5.1.99.1). Catalysed by methylmalonyl-CoA/ethylmalonyl-CoA epimerase: mce (LA303_12605).
3. (R)-Methylmalonyl-CoA <=> Succinyl-CoA (R00833, EC 5.4.99.2). Catalysed by methylmalonyl-CoA mutase: LA303_01630, scpA (LA303_01635).

Further reactions
  (Z)-But-2-ene-1,2,3-tricarboxylate <=> (2S,3R)-3-Hydroxybutane-1,2,3-tricarboxylate. (2S,3R)-3-Hydroxybutane-1,2,3-tricarboxylate <=> (Z)-But-2-ene-1,2,3-tricarboxylate + H2O (R04425, EC 4.2.1.99). Catalysed by aconitate hydratase A / 2-methylisocitrate dehydratase: LA303_07310.
  Propanoyl-CoA <=> Propionyladenylate. Propionyladenylate + CoA <=> AMP + Propanoyl-CoA (R00926, EC 6.2.1.1). Catalysed by acetyl-CoA synthetase: acs (LA303_00180), LA303_01960.
  Propionyladenylate <=> Propanoate. ATP + Propanoate <=> Diphosphate + Propionyladenylate (R01354, EC 6.2.1.1). Catalysed by acetyl-CoA synthetase: acs, LA303_01960.
  Propanoate <=> Propanoyl-CoA. ATP + Propanoate + CoA <=> ADP + Orthophosphate + Propanoyl-CoA (R00920, EC 6.2.1.13). Catalysed by acetate---CoA ligase (ADP-forming): LA303_11640.
  Propanoyl phosphate <=> Propanoyl-CoA. Propanoyl-CoA + Orthophosphate <=> Propanoyl phosphate + CoA (R00921, EC 2.3.1.8). Catalysed by phosphate acetyltransferase: pta (LA303_10520).
  Enzyme N6-(dihydrolipoyl)lysine => Enzyme N6-(lipoyl)lysine. Enzyme N6-(dihydrolipoyl)lysine + NAD+ <=> Enzyme N6-(lipoyl)lysine + NADH + H+ (R07618, EC 1.8.1.4). Catalysed by dihydrolipoyl dehydrogenase: lpdA (LA303_06250).
  Propanoate <=> Propanoyl phosphate. ATP + Propanoate <=> ADP + Propanoyl phosphate (R01353, EC 2.7.2.1). Catalysed by acetate kinase: LA303_10510.
  Acetyl-CoA => Malonyl-CoA. ATP + Acetyl-CoA + HCO3- <=> ADP + Orthophosphate + Malonyl-CoA (R00742, EC 6.4.1.2). Catalysed by acetyl-CoA carboxylase, biotin carboxylase subunit: accC (LA303_05465).
  (S)-Methylmalonyl-CoA => Propanoyl-CoA. (S)-Methylmalonyl-CoA <=> Propanoyl-CoA + CO2 (R00923, EC 4.1.1.-). Catalysed by methylmalonyl-CoA decarboxylase: scpB (LA303_09065).
  Succinate <=> Succinyl-CoA. ATP + Succinate + CoA <=> ADP + Orthophosphate + Succinyl-CoA (R00405, EC 6.2.1.5). Catalysed by succinyl-CoA synthetase alpha subunit: sucD (LA303_08820); succinyl-CoA synthetase beta subunit: sucC (LA303_09450).
  Glycerone phosphate => Methylglyoxal. Glycerone phosphate <=> Methylglyoxal + Orthophosphate (R01016, EC 4.2.3.3). Catalysed by methylglyoxal synthase: LA303_09210.
